L-proline degradation into L-glutamate in Christiangramia gaetbulicola

Class: Amino-acid degradation. Proteins placed by automatic annotation (unreviewed entries).

Sub-pathway: L-glutamate from L-proline
Step 2 of 2: L-glutamate gamma-semialdehyde dehydrogenase (EC 1.2.1.88). Genes: C8P64_0199 (A0A2T6AKC0)
  L-glutamate 5-semialdehyde + NAD(+) + H2O = L-glutamate + NADH + 2 H(+) [RHEA:30235]
